Organism: Cenchrus purpureus
Source: MapMan bin assignment (PLAZA 5.0)

Genes assigned to this bin (6):
GWHGAORA055414, GWHGAORA020793, GWHGAORA063717, GWHGAORA026033, GWHGAORA054213, GWHGAORA027064

MapMan bin: Protein homeostasis > autophagy > initiation complex > kinase component ATG1
Identifier: 19.3.1.1
Parent bin: Protein homeostasis > autophagy > initiation complex
